Organism: Brassica napus
Source: MapMan bin assignment (PLAZA 5.0)

Genes assigned to this bin (1):
- BNapus_Darmor_BZH_scaffold_253p00060

MapMan bin: RNA biosynthesis > organelle machinery > RNA polymerase activities > plastid-encoded RNA polymerase (PEP) complex > core components > core component RpoC2
Identifier: 15.6.1.2.1.4
Parent bin: RNA biosynthesis > organelle machinery > RNA polymerase activities > plastid-encoded RNA polymerase (PEP) complex > core components
